Pathway: Other types of O-glycan biosynthesis - Plasmodium cynomolgi
KEGG pathway pcy00514
Organism: Plasmodium cynomolgi (Eukaryotes > Protists > Alveolates > Apicomplexans)
Projected from a reference pathway through KEGG orthologs, so not all of it need apply to this organism.
Class: Metabolism > Glycan biosynthesis and metabolism

Reactions:
  GDP-L-fucose + [Protein]-L-serine <=> GDP + G13052 (R09295, EC 2.4.1.221). Catalysed by peptide-O-fucosyltransferase: PCYB_071700.
